Organism: Herbidospora galbida. Proteins placed by automatic annotation (unreviewed entries).

Sub-pathway: N-formimidoyl-L-glutamate from L-histidine
Step 1 of 3: histidine ammonia-lyase (EC 4.3.1.3). Genes: hutH (FDA94_26490, A0A4U3M8M0)
  L-histidine = trans-urocanate + NH4(+) [RHEA:21232]
Step 2 of 3: urocanate hydratase (EC 4.2.1.49). Genes: hutU (FDA94_06335, A0A4V5UZU2)
  4-imidazolone-5-propanoate = trans-urocanate + H2O [RHEA:13101]
Step 3 of 3: imidazolonepropionase (EC 3.5.2.7). Genes: hutI (FDA94_06290, A0A4U3MPR6)
  4-imidazolone-5-propanoate + H2O = N-formimidoyl-L-glutamate [RHEA:23660]

Pathway: L-histidine degradation into L-glutamate (amino-acid degradation) in Herbidospora galbida.
